Organism: Lupinus albus
Source: MapMan bin assignment (PLAZA 5.0)

Genes assigned to this bin (4):
Lalb_Chr04g0255011, Lalb_Chr16g0379031, Lalb_Chr09g0335511, Lalb_Chr17g0336541

MapMan bin: Cytoskeleton organisation > nuclear dynamics > nuclear shape determination > lamin-like protein (CRWN)
Identifier: 20.4.3.1
Parent bin: Cytoskeleton organisation > nuclear dynamics > nuclear shape determination
